Cytoskeleton organisation > microfilament network > actin polymerisation > actin capping protein heterodimer > component alpha
Daucus carota, MapMan bin assignment (PLAZA 5.0)

Identifier: 20.2.2.7.1
Parent bin: Cytoskeleton organisation > microfilament network > actin polymerisation > actin capping protein heterodimer

Genes assigned to this bin (1):
- DCAR_003356
